Organism: Hydrogenophaga crocea. Proteins placed by automatic annotation (unreviewed entries).

Member: dTDP-4-dehydrorhamnose 3,5-epimerase (EC 5.1.3.13). Genes: rfbC (G9Q37_18420, A0A6G8ILD3)
  dTDP-4-dehydro-6-deoxy-alpha-D-glucose = dTDP-4-dehydro-beta-L-rhamnose [RHEA:16969]
Member: dTDP-4-dehydrorhamnose reductase (EC 1.1.1.133). Genes: rfbD (G9Q37_18430, A0A6G8ILU5)
  dTDP-beta-L-rhamnose + NADP(+) = dTDP-4-dehydro-beta-L-rhamnose + NADPH + H(+) [RHEA:21796]

Pathway: dTDP-L-rhamnose biosynthesis (carbohydrate biosynthesis) in Hydrogenophaga crocea.
